Peptidyl-diphthamide biosynthesis in Corethrella appendiculata

Class: Protein modification. Proteins placed by automatic annotation (unreviewed entries).

Member: diphthine--ammonia ligase (EC 6.3.1.14). Genes: U5EVV8
  diphthine-[translation elongation factor 2] + NH4(+) + ATP = diphthamide-[translation elongation factor 2] + AMP + diphosphate + H(+) [RHEA:19753]
